Base excision repair - Erythrobacter aureus
KEGG pathway err03410
Organism: Erythrobacter aureus (Prokaryotes > Bacteria > Alphaproteobacteria > Erythrobacter)
Derived from the reference map by orthology, which does not show that the pathway is active here.
Only part of this genome's gene assignments is listed here.
Class: Genetic Information Processing > Replication and repair

Genes:
* xth (DVR09_01565): exodeoxyribonuclease III [K01142; EC 3.1.11.2]
* xth (DVR09_02645): exodeoxyribonuclease III [K01142; EC 3.1.11.2]
* DVR09_06260: DNA-3-methyladenine glycosylase 2 family protein [K01247; EC 3.2.2.21]
* DVR09_10790: NAD-dependent DNA ligase LigA [K01972; EC 6.5.1.2]
* DVR09_14925: NAD-dependent DNA ligase LigA [K01972; EC 6.5.1.2]
* DVR09_12380: A/G-specific adenine glycosylase [K03575; EC 3.2.2.31]
* recJ (DVR09_09145): single-stranded-DNA-specific exonuclease [K07462; EC 3.1.-.-]
* recJ (DVR09_14960): single-stranded-DNA-specific exonuclease [K07462; EC 3.1.-.-]
* DVR09_04080: bifunctional DNA-formamidopyrimidine glycosylase/DNA-(apurinic or apyrimidinic site) lyase [K10563; EC 3.2.2.23, 4.2.99.18]
* nth (DVR09_00045): endonuclease III [K10773; EC 3.2.2.-, 4.2.99.18]
* DVR09_01335: endonuclease III [K10773; EC 3.2.2.-, 4.2.99.18]
* DVR09_01355: endonuclease III [K10773; EC 3.2.2.-, 4.2.99.18]
* DVR09_09075: DUF4130 domain-containing protein [K21929; EC 3.2.2.27]
* DVR09_10525: hypothetical protein [K21929; EC 3.2.2.27]
